Solute transport > primary active transport > P-type ATPase superfamily > P1 family
Trochodendron aralioides, MapMan bin assignment (PLAZA 5.0)

Identifier: 24.1.2.1
Parent bin: Solute transport > primary active transport > P-type ATPase superfamily
Child terms with annotated genes: Solute transport > primary active transport > P-type ATPase superfamily > P1 family > P1B-type heavy metal cation-transporting ATPase (HMA) (11)

Solute transport > primary active transport > P-type ATPase superfamily > P1 family > P1B-type heavy metal cation-transporting ATPase (HMA) (11):
TAR376G0917 TAR383G0119 TAR383G0358 TAR383G0628 TAR623G0023 TAR624G1262 TAR626G0885 TAR628G0541 TAR628G1020 TAR629G2550 TAR629G3050
